Pathway: Vancomycin resistance - Pseudoalteromonas agarivorans
KEGG pathway paga01502
Organism: Pseudoalteromonas agarivorans (Prokaryotes > Bacteria > other Gammaproteobacteria > Pseudoalteromonas)
Projected from a reference pathway through KEGG orthologs, so not all of it need apply to this organism.
Class: Human Diseases > Drug resistance: antimicrobial

Genes
- mraY (PAGA_a3296): phospho-N-acetylmuramoyl-pentapeptide-transferase [K01000; EC 2.7.8.13]
- alr (PAGA_a3120): alanine racemase [K01775; EC 5.1.1.1]
- ddl (PAGA_a3289): D-alanine-D-alanine ligase [K01921; EC 6.3.2.4]
- murF (PAGA_a3297): UDP-N-acetylmuramoyl-tripeptide--D-alanyl-D-alanine ligase [K01929; EC 6.3.2.10]
- murG (PAGA_a3292): UDP-N-acetylglucosamine--N-acetylmuramyl-(pentapeptide) pyrophosphoryl-undecaprenol N-acetylglucosamine transferase [K02563; EC 2.4.1.227]
